One subsystem of Gut microbiome atlas model msp_0165, a genome-scale metabolic model of unclassified Lachnospiraceae (metagenomic species pangenome msp_0165): 11 reactions.
The model file names no subsystems; reactions are grouped by the subsystem or pathway that their identifiers have in BiGG, VMH, KEGG or MetaCyc, so a group may be only a fragment of its pathway.

reaction | equation | compartment | EC | gene rule | PMID
D-Glucitol:NAD+ 2-oxidoreductase | NAD + Sorbitol ⇌ NADH + H+ + D-Fructose | cytosol | 1.1.1.14, 1.1.1.15 | - | -
Protein-N(pai)-phosphohistidine:sugar N(pai)-phosphotransferase | H+ + D-Fructose + Protein N-pros-phosphohistidine → D-fructose-1-phosphate + Protein histidine | cytosol | 2.7.1.69 | - | -
ATP:D-fructose-1-phosphate 6-phosphotransferase | ATP + D-fructose-1-phosphate → ADP + D-fructose-1,6-bisphosphate | cytosol | 2.7.1.56 | - | -
D-Fructose 1-phosphate D-glyceraldehyde-3-phosphate-lyase | D-fructose-1-phosphate → Glycerone-phosphate + D-Glyceraldehyde | cytosol | 4.1.2.13 | - | -
ATP:D-glucose 6-phosphotransferase | ATP + D-Mannose → ADP + D-mannose-6-phosphate | cytosol | 2.7.1.1, 2.7.1.7 | - | -
D-Mannose 6-phosphate 1,6-phosphomutase | D-mannose-6-phosphate ⇌ D-Mannose1-phosphate | cytosol | 5.4.2.8 | - | -
GTP:alpha-D-mannose-1-phosphate guanylyltransferase | GTP + D-Mannose1-phosphate ⇌ PPi + GDP-mannose | cytosol | 2.7.7.13 | - | -
GDPmannose 4,6-hydro-lyase | GDP-mannose → H2O + GDP-4-dehydro-D-rhamnose | cytosol | 4.2.1.47 | - | -
GDP-L-fucose:NADP+ 4-oxidoreductase (3,5-epimerizing) | NADPH + H+ + GDP-4-dehydro-D-rhamnose → NADP + GDP-L-fucose | cytosol | 1.1.1.271 | - | -
Protein-N(pai)-phosphohistidine:sugar N(pai)-phosphotransferase | H+ + D-Mannose + Protein N-pros-phosphohistidine → D-mannose-6-phosphate + Protein histidine | cytosol | 2.7.1.69 | - | -
Protein-N(pai)-phosphohistidine:sugar N(pai)-phosphotransferase | H+ + D-Mannitol + Protein N-pros-phosphohistidine → D-mannitol-1-phosphate + Protein histidine | cytosol | 2.7.1.69 | - | -

Subsystem: Fructose and mannose metabolism